Organism: Brassica oleracea
Source: MapMan bin assignment (PLAZA 5.0)

Transporter (3):
BolC3t15629H, BolC8t51723H, BolC1t00031H

MapMan bin: Phytohormone action > salicylic acid > transport
Identifier: 11.8.4
Parent bin: Phytohormone action > salicylic acid
Child terms with annotated genes: Phytohormone action > salicylic acid > transport > salicylic acid transporter (EDS5) (3)
